EMBL GEMs Erwinia billingiae Eb661: Lipopolysaccharide Biosynthesis / Recycling
Organism: Erwinia billingiae Eb661
61 reactions and 49 genes.
The model file names no subsystems; reactions are grouped by the subsystem or pathway that their identifiers have in BiGG, VMH, KEGG or MetaCyc, so a group may be only a fragment of its pathway.

1. Enterobacterial common antigen transferase (flippase, cytoplasm to periplasm) (ECAtpp)
   Undecaprenyl-diphospho N-acetylglucosamine-N-acetylmannosaminuronate-N-acetamido-4,6-dideoxy-D-galactose [cytosol] → Undecaprenyl-diphospho N-acetylglucosamine-N-acetylmannosaminuronate-N-acetamido-4,6-dideoxy-D-galactose [periplasm]
   Genes: wzxE

2. Enterobacterial common antigen polymerase (periplasm) (ECAP1pp)
   2 Undecaprenyl-diphospho N-acetylglucosamine-N-acetylmannosaminuronate-N-acetamido-4,6-dideoxy-D-galactose → (enterobacterial common antigen)x2 undecaprenyl-diphosphate + H+ + Undecaprenyl diphosphate  (periplasm)
   Genes: wzzE and wzyE

3. Enterobacterial common antigen polymerase (periplasm) (ECAP2pp)
   (enterobacterial common antigen)x2 undecaprenyl-diphosphate + Undecaprenyl-diphospho N-acetylglucosamine-N-acetylmannosaminuronate-N-acetamido-4,6-dideoxy-D-galactose → (enterobacterial common antigen)x3 undecaprenyl-diphosphate + H+ + Undecaprenyl diphosphate  (periplasm)
   Genes: wzzE and wzyE

4. Enterobacterial common antigen polymerase (periplasm) (ECAP3pp)
   (enterobacterial common antigen)x3 undecaprenyl-diphosphate + Undecaprenyl-diphospho N-acetylglucosamine-N-acetylmannosaminuronate-N-acetamido-4,6-dideoxy-D-galactose → (enterobacterial common antigen)x4 undecaprenyl-diphosphate + H+ + Undecaprenyl diphosphate  (periplasm)
   Genes: wzzE and wzyE

5. Enterobacterial common antigen (x4) O-antigen ligase (periplasm) (ECA4OALpp)
   Core oligosaccharide lipid A + (enterobacterial common antigen)x4 undecaprenyl-diphosphate → (enterobacterial common antigen)x4 core oligosaccharide lipid A + H+ + Undecaprenyl diphosphate  (periplasm)
   Genes: EBC_RS01735

6. Enterobacterial common antigen (x4) core oligosaccharide lipid A transport via ABC system (periplasm to extracellular) (ECA4COLIPAabctex)
   ATP [cytosol] + H2O [cytosol] + (enterobacterial common antigen)x4 core oligosaccharide lipid A [periplasm] → ADP [cytosol] + H+ [cytosol] + Phosphate [cytosol] + (enterobacterial common antigen)x4 core oligosaccharide lipid A [extracellular space]
   Genes: lptG and lptF and lptC and lptA and lptB

7. Lipid A core kinase (periplasm) (COLIPAKpp)
   Core oligosaccharide lipid A + Undecaprenyl diphosphate → Core oligosaccharide lipid A diphosphate + Undecaprenyl phosphate  (periplasm)
   Genes: EBC_RS16765

8. Core oligosaccharide lipid A diphosphate transport via ABC system (periplasm to extracellular) (COLIPAPabctex)
   ATP [cytosol] + H2O [cytosol] + Core oligosaccharide lipid A diphosphate [periplasm] → ADP [cytosol] + H+ [cytosol] + Phosphate [cytosol] + Core oligosaccharide lipid A diphosphate [extracellular space]
   Genes: lptG and lptF and lptC and lptA and lptB

9. Undecaprenyl phosphate transport (cytoplasm to periplasm) (UDCPPtppi)
   Undecaprenyl phosphate [periplasm] → Undecaprenyl phosphate [cytosol]

10. Undecaprenyl phosphate-L-Ara4FN transferase (UPLA4FNT)
   Undecaprenyl phosphate + Uridine 5''-diphospho-{beta}-4-deoxy-4-formamido-L-arabinose → Undecaprenyl phosphate-4-amino-4-formyl-L-arabinose + UDP  (cytosol)
   Genes: arnC

11. Undecaprenyl phosphate-L-Ara4FN formylase (UPLA4FNF)
   H2O + Undecaprenyl phosphate-4-amino-4-formyl-L-arabinose → Formate + Undecaprenyl phosphate-4-amino-4-deoxy-L-arabinose  (cytosol)
   Genes: arnD

12. Transport (cytoplasm to periplasm) (ULA4Ntppi)
   Undecaprenyl phosphate-4-amino-4-deoxy-L-arabinose [cytosol] → Undecaprenyl phosphate-4-amino-4-deoxy-L-arabinose [periplasm]
   Genes: arnE and arnF

13. 4-amino-4-deoxy-L-arabinotransferase (LPS lipid A modification, periplasmic face of membrane)) (LA4NTpp)
   Core oligosaccharide lipid A + Undecaprenyl phosphate-4-amino-4-deoxy-L-arabinose → 4-Amino-4-deoxy-L-arabinose modified core oligosaccharide lipid A + Undecaprenyl phosphate  (periplasm)
   Genes: arnT

14. Arabinose modified core oligosaccharide lipid A transport via ABC system (periplasm to extracellular) (ACOLIPAabctex)
   ATP [cytosol] + H2O [cytosol] + 4-Amino-4-deoxy-L-arabinose modified core oligosaccharide lipid A [periplasm] → ADP [cytosol] + H+ [cytosol] + Phosphate [cytosol] + 4-Amino-4-deoxy-L-arabinose modified core oligosaccharide lipid A [extracellular space]
   Genes: lptG and lptF and lptC and lptA and lptB

15. KDO(2)-lipid IV A transport via ABC system (periplasm to extracellular) (K2L4Aabctex)
   ATP [cytosol] + H2O [cytosol] + KDO(2)-lipid IV(A) [periplasm] → ADP [cytosol] + H+ [cytosol] + Phosphate [cytosol] + KDO(2)-lipid IV(A) [extracellular space]
   Genes: lptG and lptF and lptC and lptA and lptB

16. 3-deoxy -D-manno-octulosonic -acid 8-phosphate synthase (KDOPS), EC 2.5.1.55
   D-Arabinose 5-phosphate + H2O + Phosphoenolpyruvate → 3-Deoxy-D-manno-octulosonate 8-phosphate + Phosphate  (cytosol)
   Genes: kdsA

17. 3-deoxy-manno-octulosonate-8-phosphatase (KDOPP), EC 3.1.3.45
   H2O + 3-Deoxy-D-manno-octulosonate 8-phosphate → 3-Deoxy-D-manno-2-octulosonate + Phosphate  (cytosol)
   Genes: kdsC

18. 3-deoxy-manno-octulosonate cytidylyltransferase (KDOCT2), EC 2.7.7.38
   CTP + 3-Deoxy-D-manno-2-octulosonate → CMP-3-deoxy-D-manno-octulosonate + Diphosphate  (cytosol)
   Genes: kdsB

19. 3-deoxy-D-manno-octulosonic acid transferase (MOAT), EC 2.4.99.12
   CMP-3-deoxy-D-manno-octulosonate + 2,3,2'3'-Tetrakis(beta-hydroxymyristoyl)-D-glucosaminyl-1,6-beta-D-glucosamine 1,4'-bisphosphate → CMP + H+ + KDO-lipid IV(A)  (cytosol)
   Genes: waaA

20. 3-deoxy-D-manno-octulosonic acid transferase (MOAT2), EC 2.4.99.13
   CMP-3-deoxy-D-manno-octulosonate + KDO-lipid IV(A) → CMP + H+ + KDO(2)-lipid IV(A)  (cytosol)
   Genes: waaA

21. Endotoxin Synthesis (lauroyl transferase) (EDTXS1), EC 2.3.1.241
   Dodecanoyl-ACP (n-C12:0ACP) + KDO(2)-lipid IV(A) → Acyl carrier protein + KDO(2)-lipid IV(A) with laurate  (cytosol)
   Genes: EBC_RS09875

22. UDP-N-acetylglucosamine acyltransferase (UAGAAT), EC 2.3.1.129
   (R)-3-Hydroxytetradecanoyl-[acyl-carrier protein] + UDP-N-acetyl-D-glucosamine ⇌ Acyl carrier protein + UDP-3-O-(3-hydroxytetradecanoyl)-N-acetylglucosamine  (cytosol)
   Genes: lpxA or (lpxA and acpP)

23. UDP-3-O-acetylglucosamine deacetylase (UHGADA), EC 3.5.1.108
   H2O + UDP-3-O-(3-hydroxytetradecanoyl)-N-acetylglucosamine → Acetate + UDP-3-O-(3-hydroxytetradecanoyl)-D-glucosamine  (cytosol)
   Genes: lpxC

24. UDP-3-O-(3-hydroxymyristoyl)glucosamine acyltransferase (U23GAAT), EC 2.3.1.191
   (R)-3-Hydroxytetradecanoyl-[acyl-carrier protein] + UDP-3-O-(3-hydroxytetradecanoyl)-D-glucosamine → Acyl carrier protein + H+ + UDP-2,3-bis(3-hydroxytetradecanoyl)glucosamine  (cytosol)
   Genes: lpxD

25. Lipid A disaccaride synthase (LPADSS), EC 2.4.1.182
   2,3-Bis(3-hydroxytetradecanoyl)-beta-D-glucosaminyl 1-phosphate + UDP-2,3-bis(3-hydroxytetradecanoyl)glucosamine → H+ + Lipid A Disaccharide + UDP  (cytosol)
   Genes: lpxB

26. Tetraacyldisaccharide 4'kinase (TDSK), EC 2.7.1.130
   ATP + Lipid A Disaccharide → ADP + H+ + 2,3,2'3'-Tetrakis(beta-hydroxymyristoyl)-D-glucosaminyl-1,6-beta-D-glucosamine 1,4'-bisphosphate  (cytosol)
   Genes: lpxK

27. UDP-sugar hydrolase (USHD), EC 3.6.1.54
   H2O + UDP-2,3-bis(3-hydroxytetradecanoyl)glucosamine → 2 H+ + 2,3-Bis(3-hydroxytetradecanoyl)-beta-D-glucosaminyl 1-phosphate + UMP  (cytosol)
   Genes: ushA or lpxH

28. Endotoxin Synthesis (myristoyl transferase) (EDTXS2), EC 2.3.1.243
   KDO(2)-lipid IV(A) with laurate + Myristoyl-ACP (n-C14:0ACP) → Acyl carrier protein + KDO(2)-lipid (A)  (cytosol)
   Genes: lpxM

29. Heptosyltransferase I (LPS core synthesis) (HEPT1), EC 2.4
   ADP-L-glycero-D-manno-heptose + KDO(2)-lipid (A) → ADP + H+ + Heptosyl-kdo2-lipidA  (cytosol)
   Genes: rfaC

30. Heptosyltransferase II (LPS core synthesis) (HEPT2), EC 2
   ADP-L-glycero-D-manno-heptose + Heptosyl-kdo2-lipidA → ADP + H+ + Heptosyl-heptosyl-kdo2-lipidA  (cytosol)
   Genes: rfaF

31. LPS heptose kinase I (LPS core synthesis) (HEPK1)
   ATP + Heptosyl-heptosyl-kdo2-lipidA → ADP + H+ + Phospho-heptosyl-heptosyl-kdo2-lipidA  (cytosol)

32. Heptosyltransferase III (LPS core synthesis) (HEPT3)
   ADP-L-glycero-D-manno-heptose + Phospho-heptosyl-heptosyl-kdo2-lipidA → ADP + H+ + Heptosyl-phospho-heptosyl-heptosyl-kdo2-lipidA  (cytosol)
   Genes: rfaQ

33. LPS heptose kinase II (LPS core synthesis) (HEPK2)
   ATP + Heptosyl-phospho-heptosyl-heptosyl-kdo2-lipidA → ADP + H+ + Phospho-heptosyl-phospho-heptosyl-heptosyl-kdo2-lipidA  (cytosol)

34. 3-deoxy-D-manno-octulosonic acid transferase III (LPS core biosynthesis) (MOAT3C)
   CMP-3-deoxy-D-manno-octulosonate + Phospho-heptosyl-phospho-heptosyl-heptosyl-kdo2-lipidA → CMP + H+ + Kdo-phospho-heptosyl-phospho-heptosyl-heptosyl-kdo2-lipidA  (cytosol)

35. Rhamnosyltransferase I (LPS core biosynthesis) (RHAT1)
   DTDP-L-rhamnose + Kdo-phospho-heptosyl-phospho-heptosyl-heptosyl-kdo2-lipidA → DTDP + H+ + Inner core oligosaccharide lipid A (E coli)  (cytosol)

36. Glucosyltransferase I (LPS core synthesis) (GLCTR1)
   Inner core oligosaccharide lipid A (E coli) + UDPglucose → Glucosyl-inner core oligosaccharide lipid A + H+ + UDP  (cytosol)
   Genes: EBC_RS01705

37. Galactosyltransferase I (LPS core synthesis) (GALT1)
   Glucosyl-inner core oligosaccharide lipid A + UDPglucose → Galactosyl-glucosyl-inner core oligosaccharide lipid A + H+ + UDP  (cytosol)

38. Glucosyltransferase II (LPS core synthesis) (GLCTR2)
   Galactosyl-glucosyl-inner core oligosaccharide lipid A + UDPglucose → Glucosyl-galactosyl-glucosyl-inner core oligosaccharide lipid A + H+ + UDP  (cytosol)
   Genes: EBC_RS00060 or WP_013200810.1

39. Glucosyltransferase III (LPS core synthesis) (GLCTR3)
   Glucosyl-galactosyl-glucosyl-inner core oligosaccharide lipid A + UDPglucose → Glucosyl-glucosyl-galactosyl-glucosyl-inner core oligosaccharide lipid A + H+ + UDP  (cytosol)
   Genes: EBC_RS00060 or EBC_RS12225

40. Heptosyltransferase IV (LPS core synthesis) (HEPT4), EC 2.4.1.56
   ADP-L-glycero-D-manno-heptose + Glucosyl-glucosyl-galactosyl-glucosyl-inner core oligosaccharide lipid A → ADP + Core oligosaccharide lipid A + H+  (cytosol)

41. Core oligosaccharide lipid A transport via ABC system (periplasm) (COLIPAabcpp)
   ATP [cytosol] + Core oligosaccharide lipid A [cytosol] + H2O [cytosol] → ADP [cytosol] + H+ [cytosol] + Phosphate [cytosol] + Core oligosaccharide lipid A [periplasm]
   Genes: msbA

42. Core oligosaccharide lipid A transport via ABC system (periplasm to extracellular) (COLIPAabctex)
   ATP [cytosol] + H2O [cytosol] + Core oligosaccharide lipid A [periplasm] → ADP [cytosol] + H+ [cytosol] + Phosphate [cytosol] + Core oligosaccharide lipid A [extracellular space]
   Genes: lptG and lptF and lptC and lptA and lptB

43. Core oligosaccharide lipid A:hexadecanoate transferase (n-C16:0) (extracellular membrane) (LIPAHT2ex)
   Core oligosaccharide lipid A + H+ + Hexadecanoate (n-C16:0) → H2O + Hepta-acylated core oligosaccharide lipid A (E. coli)  (extracellular space)
   Genes: WP_013201258.1

44. Lipid A transport via ABC system (periplasm) (LIPAabcpp)
   ATP [cytosol] + H2O [cytosol] + KDO(2)-lipid (A) [cytosol] → ADP [cytosol] + H+ [cytosol] + Phosphate [cytosol] + KDO(2)-lipid (A) [periplasm]
   Genes: EBC_RS06785 or msbA

45. Lipid A transport via ABC system (periplasm to extracellular) (LIPAabctex)
   ATP [cytosol] + H2O [cytosol] + KDO(2)-lipid (A) [periplasm] → ADP [cytosol] + H+ [cytosol] + Phosphate [cytosol] + KDO(2)-lipid (A) [extracellular space]
   Genes: lptG and lptF and lptC and lptA and lptB

46. Lipid A:hexadecanoate transferase (n-C16:0) (extracellular membrane) (LIPAHTex)
   H+ + Hexadecanoate (n-C16:0) + KDO(2)-lipid (A) → H2O + Hepta-acylated KDO(2)-lipid (A)  (extracellular space)
   Genes: WP_013201258.1

47. Phosphoethanolamine transferase (c-C16:1) (PETNT161pp)
   KDO(2)-lipid (A) + Phosphatidylethanolamine (dihexadec-9enoyl, n-C16:1) → 1,2-Diacyl-sn-glycerol (dihexadec-9-enoyl, n-C16:1) + Phosphoethanolamine KDO(2)-lipid (A)  (periplasm)
   Genes: eptB

48. Phosphoethanolamine lipid A transport via ABC system (periplasm to extracellular) (ENLIPAabctex)
   ATP [cytosol] + H2O [cytosol] + Phosphoethanolamine KDO(2)-lipid (A) [periplasm] → ADP [cytosol] + H+ [cytosol] + Phosphate [cytosol] + Phosphoethanolamine KDO(2)-lipid (A) [extracellular space]
   Genes: lptG and lptF and lptC and lptA and lptB

49. Phosphoethanolamine transferase (c-C16:1) (PETNT181pp)
   KDO(2)-lipid (A) + Phosphatidylethanolamine (dioctadec-11-enoyl, n-C18:1) → 1,2-Diacyl-sn-glycerol (dioctadec-11-enoyl, n-C18:1) + Phosphoethanolamine KDO(2)-lipid (A)  (periplasm)
   Genes: eptB

50. Endotoxin Synthesis (palmitoleoyl ACP) (EDTXS3)
   Cis-hexadec-9-enoyl-[acyl-carrier protein] (n-C16:1) + KDO(2)-lipid IV(A) → Acyl carrier protein + KDO(2)-lipid IV(A) with palmitoleoyl  (cytosol)

51. Endotoxin Synthesis (myristoyl transferase) (EDTXS4)
   KDO(2)-lipid IV(A) with palmitoleoyl + Myristoyl-ACP (n-C14:0ACP) → Acyl carrier protein + Cold adapted KDO(2)-lipid (A)  (cytosol)
   Genes: lpxM

52. Lipid (cold) A transport via ABC system (periplasm) (LIPACabcpp)
   ATP [cytosol] + H2O [cytosol] + Cold adapted KDO(2)-lipid (A) [cytosol] → ADP [cytosol] + H+ [cytosol] + Phosphate [cytosol] + Cold adapted KDO(2)-lipid (A) [periplasm]
   Genes: msbA

53. Cold lipid A transport via ABC system (periplasm to extracellular) (CLIPAabctex)
   ATP [cytosol] + H2O [cytosol] + Cold adapted KDO(2)-lipid (A) [periplasm] → ADP [cytosol] + H+ [cytosol] + Phosphate [cytosol] + Cold adapted KDO(2)-lipid (A) [extracellular space]
   Genes: lptG and lptF and lptC and lptA and lptB

54. Sedoheptulose 7-phosphate isomerase (S7PI), EC 5.3.1.28
   Sedoheptulose 7-phosphate → D-Glycero-D-manno-heptose 7-phosphate  (cytosol)
   Genes: diaA or lpcA or EBC_RS18720

55. D-glycero-D-manno-heptose 7-phosphate kinase (GMHEPK)
   ATP + D-Glycero-D-manno-heptose 7-phosphate → ADP + D-Glycero-D-manno-heptose 1,7-bisphosphate + H+  (cytosol)
   Genes: hldE or zupT

56. D-glycero-D-manno-heptose 1,7-bisphosphate phosphatase (GMHEPPA)
   D-Glycero-D-manno-heptose 1,7-bisphosphate + H2O → D-Glycero-D-manno-heptose 1-phosphate + Phosphate  (cytosol)
   Genes: gmhB

57. D-glycero-D-manno-hepose 1-phosphate adenyltransferase (GMHEPAT), EC 2.7.7.70
   ATP + D-Glycero-D-manno-heptose 1-phosphate + H+ → ADP-D-glycero-D-manno-heptose + Diphosphate  (cytosol)
   Genes: hldE or zupT

58. ADP-D-glycero-D-manno-heptose epimerase (AGMHE), EC 5.1.3.20
   ADP-D-glycero-D-manno-heptose → ADP-L-glycero-D-manno-heptose  (cytosol)
   Genes: rfaD

59. UDP-glucuronate C-4'' decarboxylase (UDPGDC), EC 1.1.1.305
   NAD+ + UDP-D-glucuronate → CO2 + NADH + UDP-4-keto-pyranose  (cytosol)
   Genes: arnA

60. UDP-4''-ketopentose:UDP-4-amino-4-deoxy-L-arabinose aminotransferase (UDPKAAT), EC 2.6.1.87
   L-Glutamate + UDP-4-keto-pyranose ⇌ 2-Oxoglutarate + Uridine 5''-diphospho-{beta}-4-deoxy-4-amino-L-arabinose  (cytosol)
   Genes: arnB

61. UDP-L-Ara4N formyltransferase (ULA4NFT), EC 2.1.2.13
   10-Formyltetrahydrofolate + Uridine 5''-diphospho-{beta}-4-deoxy-4-amino-L-arabinose → H+ + 5,6,7,8-Tetrahydrofolate + Uridine 5''-diphospho-{beta}-4-deoxy-4-formamido-L-arabinose  (cytosol)
   Genes: arnA